Organism: Loa loa. Proteins placed by automatic annotation (unreviewed entries).

Member: cholesterol 7-desaturase (EC 1.14.19.21). Genes: LOAG_18474 (A0A1I7V692)
  cholesterol + NADH + O2 + H(+) = 7-dehydrocholesterol + NAD(+) + 2 H2O [RHEA:51644]
  cholesterol + NADPH + O2 + H(+) = 7-dehydrocholesterol + NADP(+) + 2 H2O [RHEA:45024]

Pathway: dafachronic acid biosynthesis (steroid hormone biosynthesis) in Loa loa.
